Organism: Chara braunii
Source: MapMan bin assignment (PLAZA 5.0)

Subgroup 1 (1):
CBR_g39210

Subgroup 2 (1):
CBR_g26331

Co-chaperone (1):
CBR_g3068

Diphthine methyl ester synthase (1):
CBR_g41468

Synthetase (1):
CBR_g3613

Diphthine amidation accessory (1):
CBR_g24288

MapMan bin: Protein biosynthesis > translation elongation > eEF2 mRNA-translocation factor activity > regulatory eEF2 diphthamide-modification
Identifier: 17.5.2.2
Parent bin: Protein biosynthesis > translation elongation > eEF2 mRNA-translocation factor activity
Child terms with annotated genes: Protein biosynthesis > translation elongation > eEF2 mRNA-translocation factor activity > regulatory eEF2 diphthamide-modification > diphthamide biosynthesis protein (DPH1) (1); Protein biosynthesis > translation elongation > eEF2 mRNA-translocation factor activity > regulatory eEF2 diphthamide-modification > diphthamide biosynthesis protein (DPH2) (1); Protein biosynthesis > translation elongation > eEF2 mRNA-translocation factor activity > regulatory eEF2 diphthamide-modification > diphthamide biosynthesis co-chaperone (DPH4) (1); Protein biosynthesis > translation elongation > eEF2 mRNA-translocation factor activity > regulatory eEF2 diphthamide-modification > diphthine methyl ester synthase (DPH5) (1); Protein biosynthesis > translation elongation > eEF2 mRNA-translocation factor activity > regulatory eEF2 diphthamide-modification > diphthamide synthetase (DPH6) (1); Protein biosynthesis > translation elongation > eEF2 mRNA-translocation factor activity > regulatory eEF2 diphthamide-modification > diphthine amidation accessory protein (DPH7) (1)
